EMBL GEMs Sporomusa malonica DSM 5090: Threonine and Lysine Metabolism
Organism: Sporomusa malonica DSM 5090
14 reactions and 21 genes.
The model file names no subsystems; reactions are grouped by the subsystem or pathway that their identifiers have in BiGG, VMH, KEGG or MetaCyc, so a group may be only a fragment of its pathway.

reaction | equation | compartment | EC | gene rule | PMID
ASPK: Aspartate kinase | L-Aspartate + ATP <-> 4-Phospho-L-aspartate + ADP | cytosol | 2.7.2.4 | WP_084575369.1 or WP_084575890.1 | -
ASAD: Aspartate-semialdehyde dehydrogenase | L-Aspartate 4-semialdehyde + NADP+ + Phosphate <-> 4-Phospho-L-aspartate + H+ + NADPH | cytosol | 1.2.1.11 | WP_084575370.1 | -
ATHRDHr: L-allo-threonine dehydrogenase | L-Allo-threonine + NADP+ <-> L-2-Amino-3-oxobutanoate + H+ + NADPH | cytosol | 1.1.1.381 | WP_084578437.1 | -
HSDy: Homoserine dehydrogenase (NADPH) | L-Homoserine + NADP+ <-> L-Aspartate 4-semialdehyde + H+ + NADPH | cytosol | 1.1.1.3 | WP_084575083.1 | -
DHDPS: Dihydrodipicolinate synthase | L-Aspartate 4-semialdehyde + Pyruvate -> 2,3-Dihydrodipicolinate + H+ + 2 H2O | cytosol | - | WP_084574922.1 or WP_084575368.1 | -
DHDPRy: Dihydrodipicolinate reductase (NADPH) | 2,3-Dihydrodipicolinate + H+ + NADPH -> NADP+ + 2,3,4,5-Tetrahydrodipicolinate | cytosol | 1.3.1.26 | WP_084575371.1 or WP_084577462.1 | -
THDPS: Tetrahydrodipicolinate succinylase | H2O + Succinyl-CoA + 2,3,4,5-Tetrahydrodipicolinate -> CoA + N-Succinyl-2-L-amino-6-oxoheptanedioate | cytosol | 2.3.1.117 | WP_084574083.1 | -
SDPTA: Succinyldiaminopimelate transaminase | 2-Oxoglutarate + N-Succinyl-LL-2,6-diaminoheptanedioate <-> L-Glutamate + N-Succinyl-2-L-amino-6-oxoheptanedioate | cytosol | 2.6.1.17 | WP_084574968.1 or WP_084578376.1 | -
HSK: Homoserine kinase | ATP + L-Homoserine -> ADP + H+ + O-Phospho-L-homoserine | cytosol | 2.7.1.39 | WP_084575082.1 | -
THRS: Threonine synthase | H2O + O-Phospho-L-homoserine -> Phosphate + L-Threonine | cytosol | 4.2.3.1 | WP_084577184.1 | -
SDPDS: Succinyl-diaminopimelate desuccinylase | H2O + N-Succinyl-LL-2,6-diaminoheptanedioate -> LL-2,6-Diaminoheptanedioate + Succinate | cytosol | 3.5.1.18 | WP_084575215.1 or WP_084578179.1 | -
DAPE: Diaminopimelate epimerase | LL-2,6-Diaminoheptanedioate <-> Meso-2,6-Diaminoheptanedioate | cytosol | 5.1.1.7 | WP_084575020.1 or WP_084576532.1 | -
DAPDC: Diaminopimelate decarboxylase | Meso-2,6-Diaminoheptanedioate + H+ -> CO2 + L-Lysine | cytosol | 4.1.1.20 | WP_084574647.1 or WP_084575761.1 | -
LYSDC: Lysine decarboxylase | H+ + L-Lysine -> 1,5-Diaminopentane + CO2 | cytosol | 4.1.1.18 | WP_084575666.1 | -